Organism: Allium sativum
Source: MapMan bin assignment (PLAZA 5.0)

Genes assigned to this bin (4):
Asa7G00877, Asa8G05031, Asa0G02050, Asa7G03617

MapMan bin: Cell wall organisation > cellulose > cellulose-hemicellulose network assembly > regulatory protein (CTL)
Identifier: 21.1.2.1
Parent bin: Cell wall organisation > cellulose > cellulose-hemicellulose network assembly
